AGORA2 Helicobacter pullorum MIT 98 5489: genome-scale metabolic model of Helicobacter pullorum MIT 98 5489 (version 2.01)
AGORA2 reconstructs the metabolism of human-associated microbes: drafts from KBase/ModelSEED refined with the DEMETER pipeline (Heinken et al. 2023, PMID 36658342).

The model has 1027 reactions, 961 metabolites and 520 genes. Metabolites by compartment: cytoplasm 799, extracellular 81, periplasm 81.
Reactions are grouped by the subsystem they have in other AGORA2 strains.

Subsystems (reactions, genes):
- Glycerophospholipid metabolism: 165, 13
- Transport, periplasmatic: 162, 0
- Fatty acid synthesis: 109, 7
- Exchange/demand reaction: 94, 102
- Nucleotide interconversion: 46, 26
- Lipopolysaccharide biosynthesis: 30, 20
- Cell wall biosynthesis: 22, 17
- Valine, leucine, and isoleucine metabolism: 21, 13
- Folate metabolism: 19, 12
- Peptide metabolism: 18, 4
- Biotin metabolism: 17, 8
- Citric acid cycle: 16, 19
- Glycolysis/gluconeogenesis: 16, 15
- Respiration: 16, 6
- Methionine and cysteine metabolism: 13, 12
- Lysine metabolism: 12, 12
- Arginine and proline metabolism: 12, 11
- Vitamin B2 metabolism: 12, 10
- CoA synthesis: 11, 9
- Purine synthesis: 11, 11
- Glycine, serine, alanine, and threonine metabolism: 11, 10
- Histidine metabolism: 11, 11
- Phenylalanine metabolism: 11, 11
- Ubiquinone and other terpenoid-quinone biosynthesis: 10, 9
- Pyrimidine synthesis: 10, 12
- NAD metabolism: 10, 8
- Terpenoid backbone biosynthesis: 10, 6
- Tryptophan metabolism: 9, 11
- Pyruvate metabolism: 8, 13
- Aminosugar metabolism: 8, 9
- Alanine and aspartate metabolism: 8, 15
- Vitamin B6 metabolism: 7, 8
- Urea cycle: 7, 7
- Thiamine metabolism: 7, 11
- Heme synthesis: 7, 6
- Pentose phosphate pathway: 7, 7
- Pentose and glucuronate interconversions: 4, 7
- Drug metabolism: 4, 1
- Fructose and mannose metabolism: 4, 4
- Tyrosine metabolism: 4, 5
- Sulfur metabolism: 4, 4
- Fatty acid oxidation: 3, 4
- Tetrahydrobiopterin metabolism: 3, 2
- Glutamate metabolism: 3, 3
- ROS detoxification: 3, 6
- Butanoate metabolism: 2, 1
- Cholesterol metabolism: 2, 2
- Pyrimidine catabolism: 2, 2
- Glyoxylate and dicarboxylate metabolism: 2, 2
- Nucleotide sugar metabolism: 2, 1
- Galactose metabolism: 2, 2
- tRNA Charging: 2, 2
- Propanoate metabolism: 2, 2
- Unassigned: 2, 1
- Purine catabolism: 1, 1
- Nucleotide salvage pathway: 1, 1
- Glutathione metabolism: 1, 4
- Beta-alanine metabolism: 1, 1
- Benzoate degradation: 1, 1
- Vitamin B12 metabolism: 1, 1
- Miscellaneous: 1, 1
- Biosynthesis of siderophore group nonribosomal peptides: 1, 1
- Inositol phosphate metabolism: 1, 1
- Oxidative phosphorylation: 1, 1
- Selenoamino acid metabolism: 1, 1
- Zeatin biosynthesis: 1, 1
- Others: 1, 1
- Reactions with no subsystem: 1, 0

Biomass reaction biomass525: 0.0078094 acyl carrier protein + 0.092476 Peptidoglycan polymer (n subunits) + 0.50006 L-alanine + 0.0078094 S-Adenosyl-L-methionine + 0.28827 L-arginine + 0.23468 L-asparagine + 0.23468 L-aspartate + 40.1701 ATP + 0.0078094 calcium(2+) + 0.0078094 Chloride + 0.0078094 Coenzyme A + 0.0078094 Co2+ + 0.025039 core oligosaccharide lipid A + 0.12988 CTP + 0.0078094 Cu2+ + 0.08898 L-cysteine + 0.011747 dATP + 0.011747 dCTP + 0.011747 dGTP + DNA replication + 0.011747 dTTP + 0.0078094 Flavin adenine dinucleotide oxidized + 0.0078094 Fe2+ + 0.0078094 Fe3+ + 0.25601 L-glutamine + 0.25601 L-glutamate + 0.5958 Glycine + 0.2091 GTP + 34.7965 Water + 0.092623 L-histidine + 0.28255 L-isoleucine + 0.0078094 potassium + 0.02504 KDO(2)-lipid IV(A) with laurate + 0.43866 L-leucine + 0.33355 L-lysine + 0.14934 L-methionine + 0.0078094 magnesium + 0.0078094 Mn2+ + 0.0078094 Nicotinamide adenine dinucleotide + 0.0078094 Nicotinamide adenine dinucleotide phosphate + 0.18056 L-phenylalanine + 0.21543 L-proline + Protein biosynthesis + 0.0078094 Pyridoxal 5-phosphate + 0.0078094 Riboflavin + RNA transcription + 0.2097 L-serine + 0.0078094 sulfate + 0.24665 L-threonine + 0.055157 L-tryptophan + 0.13425 L-tyrosine + 0.092476 Undecaprenyl diphosphate + 0.14027 UTP + 0.4116 L-valine + 0.0078094 Zinc => 0.092476 Peptidoglycan polymer (n-1 subunits) + 40 ADP + 0.0078094 apoprotein + Produced biomass + 40 proton + 39.9922 hydrogenphosphate + 0.6024 Diphosphate